L-isoleucine biosynthesis in Paramylibacter kogurei

Class: Amino-acid biosynthesis. Proteins placed by automatic annotation (unreviewed entries).

Sub-pathway: 2-oxobutanoate from L-threonine
Step 1 of 1: threonine ammonia-lyase (EC 4.3.1.19). Genes: ilvA (BFP76_11295, A0A2G5KCB3)
  L-threonine = 2-oxobutanoate + NH4(+) [RHEA:22108]

Sub-pathway: 2-oxobutanoate from pyruvate
Step 1 of 3: (R)-citramalate synthase (EC 2.3.3.21). Genes: BFP76_07555 (A0A2G5K620)
  pyruvate + acetyl-CoA + H2O = (3R)-citramalate + CoA + H(+) [RHEA:19045]

Sub-pathway: L-isoleucine from 2-oxobutanoate
Step 1 of 4: acetolactate synthase (EC 2.2.1.6). Genes: BFP76_05125 (A0A2G5K583), BFP76_05115 (A0A2G5K6D7)
  2 pyruvate + H(+) = (2S)-2-acetolactate + CO2 [RHEA:25249]
Step 2 of 4: ketol-acid reductoisomerase (NADP(+)) (EC 1.1.1.86); ketol-acid reductoisomerase [NAD(P)(+)] (EC 1.1.1.383). Genes: ilvC (BFP76_04775, A0A2G5K4Q8)
  (2R)-2,3-dihydroxy-3-methylbutanoate + NADP(+) = (2S)-2-acetolactate + NADPH + H(+) [RHEA:22068]
  (2R,3R)-2,3-dihydroxy-3-methylpentanoate + NADP(+) = (S)-2-ethyl-2-hydroxy-3-oxobutanoate + NADPH + H(+) [RHEA:13493]
Step 3 of 4: dihydroxy-acid dehydratase (EC 4.2.1.9). Genes: ilvD (BFP76_13955, A0A2G5K943)
  (2R)-2,3-dihydroxy-3-methylbutanoate = 3-methyl-2-oxobutanoate + H2O [RHEA:24809]
  (2R,3R)-2,3-dihydroxy-3-methylpentanoate = (S)-3-methyl-2-oxopentanoate + H2O [RHEA:27694]
Step 4 of 4: branched-chain-amino-acid transaminase (EC 2.6.1.42). Genes: ilvE (BFP76_11400, A0A2G5KAG4)
  L-leucine + 2-oxoglutarate = 4-methyl-2-oxopentanoate + L-glutamate [RHEA:18321]
  L-isoleucine + 2-oxoglutarate = (S)-3-methyl-2-oxopentanoate + L-glutamate [RHEA:24801]
  L-valine + 2-oxoglutarate = 3-methyl-2-oxobutanoate + L-glutamate [RHEA:24813]
